A KEGG organism pathway
Organism: Marilutibacter maris (Prokaryotes > Bacteria > other Gammaproteobacteria > Marilutibacter)
Genes are placed on KEGG's reference pathway by orthology. The organism may not use every step.

[Reaction sequence 1 (genes listed for only part of it)]
1. Triacylglycerol => 1,2-Diacyl-sn-glycerol. Triacylglycerol + H2O <=> 1,2-Diacyl-sn-glycerol + Fatty acid (R02250, EC 3.1.1.3). Catalysed by triacylglycerol lipase: C9I47_0273.
2. 1,2-Diacyl-sn-glycerol => 1-Acylglycerol. 1,2-Diacyl-sn-glycerol + H2O <=> 1-Acylglycerol + Fatty acid (R02687, EC 3.1.1.3). Catalysed by triacylglycerol lipase: C9I47_0273.
3. 1-Acylglycerol => Glycerol. Reaction R01351. No gene is listed for this step.

[Further reactions]
- sn-Glycerol 3-phosphate => 1-Acyl-sn-glycerol 3-phosphate. sn-Glycerol 3-phosphate + Acyl-CoA <=> 1-Acyl-sn-glycerol 3-phosphate + CoA (R00851, EC 2.3.1.15). Catalysed by glycerol-3-phosphate O-acyltransferase: C9I47_0227.
- 1,2-Diacyl-sn-glycerol => Triacylglycerol. Triacylglycerol + CoA <=> 1,2-Diacyl-sn-glycerol + Acyl-CoA (R02251, EC 2.3.1.20). Catalysed by wax synthase / diacylglycerol O-acyltransferase: C9I47_1513.
- 1,2-Diacyl-sn-glycerol => Phosphatidate. ATP + 1,2-Diacyl-sn-glycerol <=> ADP + Phosphatidate (R02240, EC 2.7.1.107). Catalysed by diacylglycerol kinase (ATP): C9I47_2460.
- 1,2-Diacyl-sn-glycerol => 1,2-Diacyl-3-alpha-D-glucosyl-sn-glycerol. UDP-glucose + 1,2-Diacyl-sn-glycerol <=> UDP + 1,2-Diacyl-3-alpha-D-glucosyl-sn-glycerol (R10850, EC 2.4.1.337). Catalysed by 1,2-diacylglycerol 3-alpha-glucosyltransferase: C9I47_1798.
- D-Glycerate => 3-Phospho-D-glycerate. ATP + D-Glycerate <=> ADP + 3-Phospho-D-glycerate (R01514, EC 2.7.1.31). Catalysed by D-glycerate 3-kinase: C9I47_0808.
- Glycerol <=> D-Glyceraldehyde. Glycerol + NADP+ <=> D-Glyceraldehyde + NADPH + H+ (R01041, EC 1.1.1.2). Catalysed by alcohol dehydrogenase (NADP+): C9I47_2894.

The pathway described above: Glycerolipid metabolism - Marilutibacter maris
KEGG pathway lmb00561
Class: Metabolism > Lipid metabolism
